L-threonine biosynthesis in Microthlaspi erraticum

Class: Amino-acid biosynthesis. Proteins placed by automatic annotation (unreviewed entries).

Sub-pathway: L-threonine from L-aspartate
Step 1 of 5: aspartate kinase (EC 2.7.2.4). Genes: MERR_LOCUS12994 (A0A6D2IC00), MERR_LOCUS18678 (A0A6D2ISJ3)
  L-aspartate + ATP = 4-phospho-L-aspartate + ADP [RHEA:23776]
Step 1 of 5: aspartate kinase (EC 2.7.2.4); homoserine dehydrogenase (EC 1.1.1.3). Genes: MERR_LOCUS42072 (A0A6D2KRZ7), MERR_LOCUS48521 (A0A6D2LMJ3)
  L-aspartate + ATP = 4-phospho-L-aspartate + ADP [RHEA:23776]
  L-homoserine + NADP(+) = L-aspartate 4-semialdehyde + NADPH + H(+) [RHEA:15761]
Step 2 of 5: aspartate-semialdehyde dehydrogenase (EC 1.2.1.11). Genes: MERR_LOCUS21007 (A0A6D2J925)
  L-aspartate 4-semialdehyde + phosphate + NADP(+) = 4-phospho-L-aspartate + NADPH + H(+) [RHEA:24284]
Step 3 of 5: homoserine dehydrogenase (EC 1.1.1.3). Genes: MERR_LOCUS48412 (A0A6D2KW75)
  L-homoserine + NADP(+) = L-aspartate 4-semialdehyde + NADPH + H(+) [RHEA:15761]
Step 4 of 5: homoserine kinase (EC 2.7.1.39). Genes: MERR_LOCUS3846 (A0A6D2HJM8), MERR_LOCUS9247 (A0A6D2I4W8)
  L-homoserine + ATP = O-phospho-L-homoserine + ADP + H(+) [RHEA:13985]
Step 5 of 5: threonine synthase (EC 4.2.3.1). Genes: MERR_LOCUS30290 (A0A6D2JHR3)
  O-phospho-L-homoserine + H2O = L-threonine + phosphate [RHEA:10840]
